EMBL GEMs Saccharicrinis fermentans DSM 9555 JCM 21142: Murein Recycling
Organism: Saccharicrinis fermentans DSM 9555 JCM 21142
29 reactions and 14 genes.
The model file names no subsystems; reactions are grouped by the subsystem or pathway that their identifiers have in BiGG, VMH, KEGG or MetaCyc, so a group may be only a fragment of its pathway.

- D-Alanyl-D-alanine + H2O -> 2 D-Alanine in the periplasm. D alanine D alanine dipeptidase (EC 3.4.13.22), no gene assigned.
- L-alanine-L-glutamate + H2O -> L-Alanine + L-Glutamate in the cytosol. L-alanyl-gamma-L-glutamate peptidase (EC 3.4.13.18), encoded by WP_027473724.1.
- H2O + Two disacharide linked murein units, pentapeptide crosslinked tetrapeptide (A2pm->D-ala) (middle of chain) -> Two linked disacharide pentapeptide and tetrapeptide murein units (uncrosslinked, middle of chain) in the periplasm. Murein D,D-endopeptidase (murein5px4p) (periplasm), encoded by WP_052343112.1.
- H2O + Three disacharide linked murein units (tetrapeptide crosslinked tetrapeptide (A2pm->D-ala) & tetrapeptide corsslinked tetrapeptide (A2pm->D-ala)) (middle of chain) -> Three disacharide linked murein units (tetrapeptide crosslinked tetrapeptide (A2pm->D-ala), one uncrosslinked tetrapaptide) (middle of chain) in the periplasm. Murein D,D-endopeptidase (murein4px4px4p) (periplasm), encoded by WP_052343112.1.
- Three disacharide linked murein units (tetrapeptide crosslinked tetrapeptide (A2pm->D-ala), one uncrosslinked tetrapaptide) (middle of chain) -> N-Acetyl-D-glucosamine(anhydrous)N-Acetylmuramyl-tetrapeptide + Two disacharide linked murein units, tetrapeptide corsslinked tetrapeptide (A2pm->D-ala) (middle of chain) in the periplasm. Murein lytic transglycosylase (murein4px4p4p) (periplasm), encoded by WP_027470199.1 or WP_027472583.1.
- N-Acetyl-D-glucosamine(anhydrous)N-Acetylmuramyl-tetrapeptide + H2O -> L-alanine-D-glutamate-meso-2,6-diaminoheptanedioate-D-alanine + N-Acetyl-D-glucosamine(anhydrous)N-Acetylmuramic acid in the periplasm. N-Acetyl-D-glucosamine(anhydrous)N-Acetylmuramyl-tetrapeptide amidase (periplasm), encoded by WP_044262538.1.
- ATP [cytosol] + H2O [cytosol] + L-alanine-D-glutamate-meso-2,6-diaminoheptanedioate-D-alanine [periplasm] -> L-alanine-D-glutamate-meso-2,6-diaminoheptanedioate-D-alanine [cytosol] + ADP [cytosol] + H+ [cytosol] + Phosphate [cytosol]. Tetrapeptide (LalaDgluMdapDala) transport via ABC system (periplasm), no gene assigned.
- L-alanine-D-glutamate-meso-2,6-diaminoheptanedioate-D-alanine + H2O -> L-alanine-D-glutamate-meso-2,6-diaminoheptanedioate + D-Alanine in the cytosol. Tetrapeptide L,D-carboxypeptidase, encoded by WP_027473248.1.
- L-alanine-D-glutamate-meso-2,6-diaminoheptanedioate + ATP + UDP-N-acetylmuramate -> ADP + H+ + Phosphate + UDP-N-acetylmuramoyl-L-alanyl-D-gamma-glutamyl-meso-2,6-diaminopimelate in the cytosol. UDP-N-acetylmuramate:L-alanyl-gamma-D-glutamyl-meso-diaminopimelate ligase, no gene assigned.
- N-Acetyl-D-glucosamine(anhydrous)N-Acetylmuramic acid [periplasm] + H+ [periplasm] -> N-Acetyl-D-glucosamine(anhydrous)N-Acetylmuramic acid [cytosol] + H+ [cytosol]. GlcNAc-anhMurNAc transport in via proton symport (periplasm), encoded by WP_044211809.1.
- N-Acetyl-D-glucosamine(anhydrous)N-Acetylmuramic acid + H2O -> N-Acetyl-D-glucosamine + 1,6-anhydrous-N-Acetylmuramate in the cytosol. N-Acetyl-D-glucosamine(anhydrous)N-Acetylmuramyl beta -1,4-N-acetylglucosaminidase, no gene assigned.
- N-Acetyl-D-glucosamine + ATP -> N-Acetyl-D-glucosamine 6-phosphate + ADP + H+ in the cytosol. N-acetylglucosamine kinase (EC 2.7.1.59), no gene assigned.
- 1,6-anhydrous-N-Acetylmuramate + ATP + H2O -> N-acetylmuramate 6-phosphate + ADP + H+ in the cytosol. 1,6-anhydrous-N-Acetylmuramate kinase, encoded by WP_027470299.1.
- N-Acetyl-D-glucosamine(anhydrous)N-Acetylmuramyl-tetrapeptide [periplasm] + H+ [periplasm] -> N-Acetyl-D-glucosamine(anhydrous)N-Acetylmuramyl-tetrapeptide [cytosol] + H+ [cytosol]. GlcNAc-anhMurNAc tetrapeptide transport in via proton symport (periplasm), encoded by WP_044211809.1.
- N-Acetyl-D-glucosamine(anhydrous)N-Acetylmuramyl-tetrapeptide + H2O -> L-alanine-D-glutamate-meso-2,6-diaminoheptanedioate-D-alanine + N-Acetyl-D-glucosamine(anhydrous)N-Acetylmuramic acid in the cytosol. N-Acetyl-D-glucosamine(anhydrous)N-Acetylmuramyl-tetrapeptide amidase, encoded by WP_044262538.1.
- N-Acetyl-D-glucosamine(anhydrous)N-Acetylmuramyl-tetrapeptide + H2O -> D-Alanine + N-Acetyl-D-glucosamine(anhydrous)N-Acetylmuramyl-tripeptide in the cytosol. N-Acetyl-D-glucosamine(anhydrous)N-Acetylmuramyl-tetrapeptide L,D-carboxypeptidase, encoded by WP_027473248.1.
- N-Acetyl-D-glucosamine(anhydrous)N-Acetylmuramyl-tripeptide + H2O -> L-alanine-D-glutamate-meso-2,6-diaminoheptanedioate + N-Acetyl-D-glucosamine(anhydrous)N-Acetylmuramic acid in the cytosol. N-Acetyl-D-glucosamine(anhydrous)N-Acetylmuramyl-tripeptide amidase, encoded by WP_044262538.1.
- N-Acetyl-D-glucosamine(anhydrous)N-Acetylmuramyl-tetrapeptide + H2O -> N-Acetyl-D-glucosamine + 1,6-anhydrous-N-Acetylmuramyl-tetrapeptide in the cytosol. N-Acetyl-D-glucosamine(anhydrous)N-Acetylmuramyl-tetrapeptide beta -1,4-N-acetylglucosaminidase, no gene assigned.
- 1,6-anhydrous-N-Acetylmuramyl-tetrapeptide + H2O -> L-alanine-D-glutamate-meso-2,6-diaminoheptanedioate-D-alanine + 1,6-anhydrous-N-Acetylmuramate in the cytosol. Anhydrous-N-Acetylmuramyl-tetrapeptide amidase, encoded by WP_044262538.1.
- 1,6-anhydrous-N-Acetylmuramyl-tetrapeptide + H2O -> D-Alanine + 1,6-anhydrous-N-Acetylmuramyl-tripeptide in the cytosol. Anhydrous-N-Acetylmuramyl-tetrapeptide L,D-carboxypeptidase, encoded by WP_027473248.1.
- 1,6-anhydrous-N-Acetylmuramyl-tripeptide + H2O -> L-alanine-D-glutamate-meso-2,6-diaminoheptanedioate + 1,6-anhydrous-N-Acetylmuramate in the cytosol. Anhydrous-N-Acetylmuramyl-tripeptide amidase, encoded by WP_044262538.1.
- H2O + Two disacharide linked murein units, tetrapeptide corsslinked tetrapeptide (A2pm->D-ala) (middle of chain) -> Two linked disacharide tetrapeptide murein units (uncrosslinked, middle of chain) in the periplasm. Murein D,D-endopeptidase (murein4px4p) (periplasm), encoded by WP_052343112.1.
- Two linked disacharide tetrapeptide murein units (uncrosslinked, middle of chain) -> 2 N-Acetyl-D-glucosamine(anhydrous)N-Acetylmuramyl-tetrapeptide in the periplasm. Murein lytic transglycosylase (murein4p4p) (periplasm), encoded by WP_027470199.1 or WP_027472583.1.
- H2O + Two disacharide linked murein units, pentapeptide corsslinked tripeptide (A2pm->A2pm) (middle of chain) -> Two linked disacharide pentapeptide and tripeptide murein units (uncrosslinked, middle of chain) in the periplasm. Murein L,D-endopeptidase (murein5px3p) (periplasm), encoded by WP_027471682.1 or WP_027473293.1 or WP_027473294.1 or WP_027473308.1 or WP_027473734.1 or WP_044262571.1.
- Two linked disacharide tetrapeptide and tripeptide murein units (uncrosslinked, middle of chain) -> N-Acetyl-D-glucosamine(anhydrous)N-Acetylmuramyl-tripeptide + N-Acetyl-D-glucosamine(anhydrous)N-Acetylmuramyl-tetrapeptide in the periplasm. Murein lytic transglycosylase (murein4p3p) (periplasm), encoded by WP_027470199.1 or WP_027472583.1.
- N-Acetyl-D-glucosamine(anhydrous)N-Acetylmuramyl-tripeptide + H2O -> L-alanine-D-glutamate-meso-2,6-diaminoheptanedioate + N-Acetyl-D-glucosamine(anhydrous)N-Acetylmuramic acid in the periplasm. N-Acetyl-D-glucosamine(anhydrous)N-Acetylmuramyl-tripeptide amidase (periplasm), encoded by WP_044262538.1.
- ATP [cytosol] + H2O [cytosol] + L-alanine-D-glutamate-meso-2,6-diaminoheptanedioate [periplasm] -> L-alanine-D-glutamate-meso-2,6-diaminoheptanedioate [cytosol] + ADP [cytosol] + H+ [cytosol] + Phosphate [cytosol]. Tripeptide (LalaDgluMdap) transport via ABC system (periplasm), no gene assigned.
- N-Acetyl-D-glucosamine(anhydrous)N-Acetylmuramyl-tripeptide [periplasm] + H+ [periplasm] -> N-Acetyl-D-glucosamine(anhydrous)N-Acetylmuramyl-tripeptide [cytosol] + H+ [cytosol]. GlcNAc-anhMurNAc tripeptide transport in via proton symport (periplasm), encoded by WP_044211809.1.
- Two linked disacharide tripeptide murein units (uncrosslinked, middle of chain) -> 2 N-Acetyl-D-glucosamine(anhydrous)N-Acetylmuramyl-tripeptide in the periplasm. Murein lytic transglycosylase (murein3p3p) (periplasm), encoded by WP_027470199.1 or WP_027472583.1.